IMP biosynthesis via de novo pathway in Rhizobium terricola

Class: Purine metabolism. Proteins placed by automatic annotation (unreviewed entries).

Sub-pathway: IMP from 5-formamido-1-(5-phospho-D-ribosyl)imidazole-4-carboxamide
Step 1 of 1: IMP cyclohydrolase (EC 3.5.4.10); phosphoribosylaminoimidazolecarboxamide formyltransferase (EC 2.1.2.3). Genes: purH (HHL25_15475, A0A7Y0AXX9)
  IMP + H2O = 5-formamido-1-(5-phospho-D-ribosyl)imidazole-4-carboxamide [RHEA:18445]
  (6R)-10-formyltetrahydrofolate + 5-amino-1-(5-phospho-beta-D-ribosyl)imidazole-4-carboxamide = 5-formamido-1-(5-phospho-D-ribosyl)imidazole-4-carboxamide + (6S)-5,6,7,8-tetrahydrofolate [RHEA:22192]

Sub-pathway: N(1)-(5-phospho-D-ribosyl)glycinamide from 5-phospho-alpha-D-ribose 1-diphosphate
Step 1 of 2: amidophosphoribosyltransferase (EC 2.4.2.14). Genes: purF (HHL25_08815, A0A7Y0FW22)
  5-phospho-beta-D-ribosylamine + L-glutamate + diphosphate = 5-phospho-alpha-D-ribose 1-diphosphate + L-glutamine + H2O [RHEA:14905]
Step 2 of 2: phosphoribosylamine--glycine ligase (EC 6.3.4.13). Genes: purD (HHL25_10730, A0A7Y0AW60)
  5-phospho-beta-D-ribosylamine + glycine + ATP = N(1)-(5-phospho-beta-D-ribosyl)glycinamide + ADP + phosphate + H(+) [RHEA:17453]

Sub-pathway: N(2)-formyl-N(1)-(5-phospho-D-ribosyl)glycinamide from N(1)-(5-phospho-D-ribosyl)glycinamide (10-formyl THF route)
Step 1 of 1: phosphoribosylglycinamide formyltransferase 1 (EC 2.1.2.2). Genes: purN (HHL25_08310, A0A7Y0AV82)
  N(1)-(5-phospho-beta-D-ribosyl)glycinamide + (6R)-10-formyltetrahydrofolate = N(2)-formyl-N(1)-(5-phospho-beta-D-ribosyl)glycinamide + (6S)-5,6,7,8-tetrahydrofolate + H(+) [RHEA:15053]

Sub-pathway: 5-amino-1-(5-phospho-D-ribosyl)imidazole from N(2)-formyl-N(1)-(5-phospho-D-ribosyl)glycinamide
Step 1 of 2: phosphoribosylformylglycinamidine synthase (EC 6.3.5.3). Genes: purL (HHL25_04525, A0A7Y0ATX0), purS (HHL25_04560, A0A7Y0FV02)
  N(2)-formyl-N(1)-(5-phospho-beta-D-ribosyl)glycinamide + L-glutamine + ATP + H2O = 2-formamido-N(1)-(5-O-phospho-beta-D-ribosyl)acetamidine + L-glutamate + ADP + phosphate + H(+) [RHEA:17129]
Step 1 of 2: phosphoribosylformylglycinamidine synthase (EC 6.3.5.3); glutaminase (EC 3.5.1.2). Genes: purQ (HHL25_04550, A0A7Y0FV99)
  N(2)-formyl-N(1)-(5-phospho-beta-D-ribosyl)glycinamide + L-glutamine + ATP + H2O = 2-formamido-N(1)-(5-O-phospho-beta-D-ribosyl)acetamidine + L-glutamate + ADP + phosphate + H(+) [RHEA:17129]
  L-glutamine + H2O = L-glutamate + NH4(+) [RHEA:15889]
Step 2 of 2: phosphoribosylformylglycinamidine cyclo-ligase (EC 6.3.3.1). Genes: purM (HHL25_08305, A0A7Y0AV95)
  2-formamido-N(1)-(5-O-phospho-beta-D-ribosyl)acetamidine + ATP = 5-amino-1-(5-phospho-beta-D-ribosyl)imidazole + ADP + phosphate + H(+) [RHEA:23032]

Sub-pathway: 5-amino-1-(5-phospho-D-ribosyl)imidazole-4-carboxylate from 5-amino-1-(5-phospho-D-ribosyl)imidazole (N5-CAIR route)
Step 1 of 2: 5-(carboxyamino)imidazole ribonucleotide synthase (EC 6.3.4.18). Genes: purK (HHL25_00690, A0A7Y0FUC8)
  5-amino-1-(5-phospho-beta-D-ribosyl)imidazole + hydrogencarbonate + ATP = 5-carboxyamino-1-(5-phospho-D-ribosyl)imidazole + ADP + phosphate + 2 H(+) [RHEA:19317]
Step 2 of 2: 5-(carboxyamino)imidazole ribonucleotide mutase (EC 5.4.99.18). Genes: purE (HHL25_00695, A0A7Y0ASM7)
  5-carboxyamino-1-(5-phospho-D-ribosyl)imidazole + H(+) = 5-amino-1-(5-phospho-D-ribosyl)imidazole-4-carboxylate [RHEA:13193]

Sub-pathway: 5-amino-1-(5-phospho-D-ribosyl)imidazole-4-carboxamide from 5-amino-1-(5-phospho-D-ribosyl)imidazole-4-carboxylate
Step 1 of 2: phosphoribosylaminoimidazolesuccinocarboxamide synthase (EC 6.3.2.6). Genes: purC (HHL25_17625, A0A7Y0AYQ9), purC (HHL25_04565, A0A7Y0FV47)
  5-amino-1-(5-phospho-D-ribosyl)imidazole-4-carboxylate + L-aspartate + ATP = (2S)-2-[5-amino-1-(5-phospho-beta-D-ribosyl)imidazole-4-carboxamido]succinate + ADP + phosphate + 2 H(+) [RHEA:22628]
Step 2 of 2: adenylosuccinate lyase (EC 4.3.2.2). Genes: HHL25_04585 (A0A7Y0AU18)
  (2S)-2-[5-amino-1-(5-phospho-beta-D-ribosyl)imidazole-4-carboxamido]succinate = 5-amino-1-(5-phospho-beta-D-ribosyl)imidazole-4-carboxamide + fumarate [RHEA:23920]
  N(6)-(1,2-dicarboxyethyl)-AMP = fumarate + AMP [RHEA:16853]

Sub-pathway: formate from 10-formyl-5,6,7,8-tetrahydrofolate
Step 1 of 1: formyltetrahydrofolate deformylase (EC 3.5.1.10). Genes: purU (HHL25_21625, A0A7Y0B064), purU (HHL25_17730, A0A7Y0FXJ4)
  (6R)-10-formyltetrahydrofolate + H2O = (6S)-5,6,7,8-tetrahydrofolate + formate + H(+) [RHEA:19833]
